Cationic antimicrobial peptide (CAMP) resistance - Metapseudomonas lalkuanensis
KEGG pathway plal01503
Organism: Metapseudomonas lalkuanensis (Prokaryotes > Bacteria > other Gammaproteobacteria > Metapseudomonas)
The steps and any description are KEGG's general ones. This genome's genes are matched to them by orthology.
Class: Human Diseases > Drug resistance: antimicrobial

Cationic antimicrobial peptides (CAMPs) play an important role in host defense against microbial infection and are key components of the innate immune response. These are found among all classes of life ranging from prokaryotes to humans. In addition to the natural peptides, thousands of synthetic variants have been produced. CAMPs weaken the integrity of the bacterial inner and outer membranes and subsequently kill bacterial cells. On the other hand, bacteria have developed a number of mechanisms against CAMPs. These resistance mechanisms include decreased affinity to CAMPs by substitution of anionic cell surface constituents with cationic molecules; biosynthesis and crosslinking of cell envelope components; external trapping mechanisms that bind or neutralize the CAMPs by direct secretion of proteins, or the release of CAMPs binding molecules from the host cell surface; membrane efflux pumps; and production of peptidases.

Interactions and regulation (reference wiring, genes placed by orthology):
* C18G peptide activates FXN65_19665 [phoQ].
* FXN65_19665 [phoQ] activates FXN65_19670 [phoP].
* FXN65_08715 [cpxR] induces expression of FXN65_25395 [amiABC], FXN65_16625 [ldtA_B_C_E], FXN65_07335 [degP] and FXN65_00460 [dsbA].
* FXN65_10505 [acrA] group (FXN65_10505 [acrA], FXN65_21050 [acrA], FXN65_22665 [acrA], FXN65_24540 [acrA]) binds FXN65_10510 [acrB] group (FXN65_10510 [acrB], FXN65_21055 [acrB], FXN65_22670 [acrB], FXN65_24535 [acrB]).
* The complex of FXN65_10505 [acrA] group + FXN65_10510 [acrB] group binds FXN65_25530 [tolC].
* lpxA activates KDO2-lipid A.

Genes:
* FXN65_19665: histidine kinase [K07637; EC 2.7.13.3]
* FXN65_19670: response regulator [K07660]
* FXN65_12120: phosphoethanolamine--lipid
* FXN65_08715: response regulator transcription factor [K07662]
* FXN65_25395: AMIN domain-containing protein [K01448; EC 3.5.1.28]
* FXN65_16625: L,D-transpeptidase family protein [K19236]
* FXN65_07335: DegQ family serine endoprotease [K04771; EC 3.4.21.107]
* FXN65_00460: thiol:disulfide interchange protein DsbA/DsbL [K03673; EC 1.8.4.15]
* FXN65_07690: peptidylprolyl isomerase
* FXN65_10505: efflux RND transporter periplasmic adaptor subunit [K03585]
* FXN65_21050: efflux RND transporter periplasmic adaptor subunit [K03585]
* FXN65_22665: efflux RND transporter periplasmic adaptor subunit [K03585]
* FXN65_24540: efflux RND transporter periplasmic adaptor subunit [K03585]
* FXN65_10510: efflux RND transporter permease subunit [K18138]
* FXN65_21055: efflux RND transporter permease subunit [K18138]
* FXN65_22670: multidrug efflux RND transporter permease subunit [K18138]
* FXN65_24535: multidrug efflux RND transporter permease subunit [K18138]
* FXN65_25530: TolC family outer membrane protein [K12340]
* lpxA (FXN65_21885): acyl-ACP--UDP-N-acetylglucosamine O-acyltransferase [K00677; EC 2.3.1.129]
* mprF (FXN65_21665): bifunctional lysylphosphatidylglycerol flippase/synthetase MprF [K14205; EC 2.3.2.3]
